# Tyrosine metabolism - Limnobacter profundi
KEGG pathway limn00350
Organism: Limnobacter profundi (Prokaryotes > Bacteria > Betaproteobacteria > Limnobacter)
Genes are placed on KEGG's reference pathway by orthology. The organism may not use every step.
Class: Metabolism > Amino acid metabolism

[Reactions]
L-Tyrosine <=> 3-(4-Hydroxyphenyl)pyruvate. L-Tyrosine + 2-Oxoglutarate <=> 3-(4-Hydroxyphenyl)pyruvate + L-Glutamate (R00734, EC 2.6.1.1, 2.6.1.9). Catalysed by aspartate aminotransferase: HKT17_05345; histidinol-phosphate aminotransferase: HKT17_11125, HKT17_13550.
5-Carboxymethyl-2-hydroxymuconate <=> 5-Carboxy-2-oxohept-3-enedioate (R04379, EC 5.3.3.10). Catalysed by 5-carboxymethyl-2-hydroxymuconate isomerase: HKT17_04545.
Succinate semialdehyde => Succinate. Succinate semialdehyde + NAD+ + H2O <=> Succinate + NADH + H+ (R00713, EC 1.2.1.16). Catalysed by succinate-semialdehyde dehydrogenase / glutarate-semialdehyde dehydrogenase: HKT17_11690, HKT17_12280.
Succinate semialdehyde => Succinate. Succinate semialdehyde + NADP+ + H2O <=> Succinate + NADPH + H+ (R00714, EC 1.2.1.16, 1.2.1.79). Catalysed by succinate-semialdehyde dehydrogenase / glutarate-semialdehyde dehydrogenase: HKT17_11690, HKT17_12280.
3,4-Dihydroxyphenylethyleneglycol <=> 3,4-Dihydroxymandelaldehyde. 3,4-Dihydroxyphenylethyleneglycol + NAD+ <=> 3,4-Dihydroxymandelaldehyde + NADH + H+ (R04880, EC 1.1.1.1). Catalysed by S-(hydroxymethyl)glutathione dehydrogenase / alcohol dehydrogenase: HKT17_11210.
